# Akap8l
Organism: Rattus norvegicus (translated from human by orthology)
Evidence: text mining, prediction, high-throughput screens or automatic expansion of pathway diagrams; not curated as such by hand
Identifier: A0A9K3Y6N0

Text-mined or predicted regulation:
- Gsk3b acts on Akap8l [NetworKIN; PMID 17570479]
- Fos (Protein c-Fos) regulates transcription of Akap8l [ENCODE-proximal, PAZAR, DoRothEA confidence D; PMID 20139302]
- Transcription factors without a cited paper, each regulates transcription of Akap8l: A0A8I5ZMQ8, Egr1, Zfp263 [PAZAR, DoRothEA confidence D]; Cebpz, Srebf1, Srebf2 [ReMap, DoRothEA confidence D]; Irf3 [ARACNe-GTEx, ENCODE-proximal, ReMap, DoRothEA confidence C]; Nfya, Nfyb, Sp1, Sp2 [ENCODE-proximal]; Tfap2c [HOCOMOCO, PAZAR, DoRothEA confidence C]